# MAPK signaling pathway - Propithecus coquereli (Coquerel's sifaka)
KEGG pathway pcoq04010
Organism: Propithecus coquereli (Coquerel's sifaka) (Eukaryotes > Animals > Mammals > Primates)
Genes are placed on KEGG's reference pathway by orthology. The organism may not use every step.
Class: Environmental Information Processing > Signal transduction

The mitogen-activated protein kinase (MAPK) cascade is a highly conserved module that is involved in various cellular functions, including cell proliferation, differentiation and migration. Mammals express at least four distinctly regulated groups of MAPKs, extracellular signal-related kinases (ERK)-1/2, Jun amino-terminal kinases (JNK1/2/3), p38 proteins (p38alpha/beta/gamma/delta) and ERK5, that are activated by specific MAPKKs: MEK1/2 for ERK1/2, MKK3/6 for the p38, MKK4/7 (JNKK1/2) for the JNKs, and MEK5 for ERK5. Each MAPKK, however, can be activated by more than one MAPKKK, increasing the complexity and diversity of MAPK signalling. Presumably each MAPKKK confers responsiveness to distinct stimuli. For example, activation of ERK1/2 by growth factors depends on the MAPKKK c-Raf, but other MAPKKKs may activate ERK1/2 in response to pro-inflammatory stimuli.

Interactions and regulation (reference wiring, genes placed by orthology):
Key: -> activation, -| inhibition, => induced expression, =| repressed expression, --- binding, -+- dissociation, ..> indirect effect, -/- lost interaction, ... state change.
3',5'-Cyclic AMP -> RAPGEF2; PRKACA/PRKACB
RAPGEF2 -> HRAS group (HRAS, KRAS, NRAS, RRAS, RRAS2, MRAS)
HRAS group -> BRAF; RAF1; ARAF
HRAS group is linked to MAP3K1 (relation type not given)
ARAF -> MAP2K1; MAP2K2 (phosphorylation)
MAP2K2 phosphorylates MAPK1/MAPK3
MAPK1/MAPK3 --- LAMTOR3
MAPK1/MAPK3 phosphorylates MAPT, STMN1, PLA2G4A group (PLA2G4A, PLA2G4B, PLA2G4E, PLA2G4D, PLA2G4F), MKNK2/MKNK1, RPS6KA6 group (RPS6KA6, RPS6KA1, RPS6KA3, RPS6KA2), ELK1, ELK4 and the complex of MYC + MAX
LAMTOR3 --- MAP2K1; MAP2K2
MAP2K1 phosphorylates MAPK1/MAPK3
RPS6KA6 group phosphorylates ATF4
MKNK2/MKNK1 phosphorylates ATF4
RAF1 phosphorylates MAP2K1 and MAP2K2
BRAF phosphorylates MAP2K1 and MAP2K2
MAP3K1 phosphorylates CHUK/IKBKB/IKBKG, MAP2K4, MAP2K1 and MAP2K2
CHUK/IKBKB/IKBKG ..> NFKB1 group (NFKB1, NFKB2, RELA, RELB)
MAP2K4 --- MAPK8IP3; CRK/CRKL; FLNA; ARRB1/ARRB2
MAP2K4 phosphorylates MAPK10/MAPK9/105815999 [JNK]
MAPK8IP3 --- MAP3K1
MAPK10/MAPK9/105815999 [JNK] --- MAPK8IP3; CRK/CRKL
MAPK10/MAPK9/105815999 [JNK] phosphorylates JUN/FOS, JUND, ELK1 and TP53
MAPK10/MAPK9/105815999 [JNK] -| NFATC1; NFATC3 (phosphorylation)
PRKACA/PRKACB phosphorylates RAP1A/RAP1B/105809043 [RAP1A]
RAP1A/RAP1B/105809043 [RAP1A] -> BRAF
Diacylglycerol -> PRKCA/PRKCB/PRKCG; PRKACA/PRKACB
PRKCA/PRKCB/PRKCG phosphorylates HRAS group and RAF1
CACNA1A group (CACNA1A, CACNA1C, CACNA1D, CACNA1E, CACNA1F, CACNA1G, CACNA1H, CACNA1I, CACNA2D2, CACNA2D3, CACNA2D4, CACNB1, CACNB2, CACNB3, CACNB4, CACNG1, CACNG2, CACNG3, CACNG4, CACNG5, CACNG6, CACNG7, CACNG8, 105826139 [CACNA1B], 105815312 [CACNA1S], 105826943 [CACNA1S]) is linked to RASGRF1/RASGRF2 and RASGRP1 group (RASGRP1, RASGRP2, RASGRP3, RASGRP4) via Calcium cation
RASGRP1 group -> HRAS group
RASGRF1/RASGRF2 -> HRAS group
EGF group (EGF, TGFA, EREG, AREG, FGF1, FGF2, FGF9, FGF22, FGF7, FGF18, FGF8, FGF20, FGF17, FGF16, FGF10, FGF3, FGF4, FGF19, FGF21, FGF23, NGF, BDNF, NTF3, NTF4, INS, IGF1, IGF2, PDGFA, PDGFB, PDGFC, CSF1, KITLG, FLT3LG, VEGFA, VEGFB, PGF, VEGFD, VEGFC, HGF, ANGPT1, ANGPT2, ANGPT4, EFNA2, EFNA5, EFNA3, EFNA4, EFNA1, GDNF, NRTN, ARTN, PSPN, 105805030 [FGF], 105822621 [FGF], 105822163 [PDGFC_D], 105822164 [PDGFC_D]) -> EGFR group (EGFR, ERBB2, ERBB3, ERBB4, FGFR1, FGFR2, FGFR3, FGFR4, NGFR, NTRK1, NTRK2, INSR, IGF1R, PDGFRA, PDGFRB, CSF1R, KIT, FLT3, FLT1, FLT4, KDR, MET, TEK, EPHA2, RET)
GNA12 -> RASA2
RASA2 -| HRAS group
SOS1/SOS2 --- GRB2
SOS1/SOS2 -> HRAS group
GRB2 --- EGFR group
NF1 -| HRAS group
RASA1 -| HRAS group
PTPRR group (PTPRR, PTPN5, PTPN7, DUSP3) -| MAPK1/MAPK3 (dephosphorylation)
DUSP1 group (DUSP1, DUSP2, DUSP7, DUSP4, DUSP8, DUSP16, DUSP5, DUSP6, DUSP9, DUSP10) -| MAPK1/MAPK3 (dephosphorylation)
HSPA6 group (HSPA6, HSPA8, HSPA1L, 105817877 [HSPA1_6_8], 105817878 [HSPA1_6_8]) -| MAPK10/MAPK9/105815999 [JNK]
PPP3CA group (PPP3CA, PPP3CC, PPP3CB, PPP3R2, PPP3R1) dephosphorylates NFATC1 and NFATC3
the complex of SRF + ELK4 + ELK1 => FOS
SRF --- ELK1; ELK4
RAC1 group (RAC1, CDC42, RAC2, RAC3) -> MAP3K1; PAK1/PAK2
PAK1/PAK2 phosphorylates MAP3K2/MAP3K3
MAP4K4 phosphorylates MAP3K1
MAP4K3 phosphorylates MAP3K1
MAP3K9/MAP3K10/MAP3K21 phosphorylates MAP2K7
MAP2K7 --- MAPK8IP3
MAP2K7 phosphorylates MAPK10/MAPK9/105815999 [JNK]
105818749 [MAP3K8]/105818750 [MAP3K8] phosphorylates MAP3K14, CHUK/IKBKB/IKBKG, MAP2K1 and MAP2K2
MAP3K14 ..> NFKB1 group
MAP3K14 phosphorylates CHUK/IKBKB/IKBKG
PPM1A -| MAP2K3; MAP2K6; MAP2K7; MAP2K4 (dephosphorylation)
MAP2K6 phosphorylates MAPK14 group (MAPK14, MAPK13, MAPK12, MAPK11)
MAPK14 group phosphorylates ATF2, ELK1, TP53, ELK4, DDIT3, MAX, MEF2C, MAPKAPK5, MAPKAPK2/MAPKAPK3, RPS6KA5/RPS6KA4 and CDC25B
RPS6KA5/RPS6KA4 phosphorylates ATF4
MAPKAPK2/MAPKAPK3 phosphorylates HSPB1 and ATF4
MAPKAPK5 phosphorylates HSPB1
MAP2K3 phosphorylates MAPK14 group
MAPK8IP1/MAPK8IP2 --- MAPK10/MAPK9/105815999 [JNK]; MAP2K7; MAP3K11; MAP4K1
MAP4K1 phosphorylates MAP3K11
MAP3K11 --- MAPK8IP3
MAP3K11 phosphorylates MAP2K7
DUSP2 group (DUSP2, DUSP7, DUSP4, DUSP8, DUSP16, DUSP5, DUSP9, DUSP10) -| MAPK10/MAPK9/105815999 [JNK]; MAPK14 group (dephosphorylation)
MECOM -| MAPK10/MAPK9/105815999 [JNK]
TNF -> TNFRSF1A
TNFRSF1A is linked to TRADD (relation type not given)
TRADD -> TRAF2
TRADD -> CASP3 (indirect effect)
CASP3 -> STK4/STK3; PAK1/PAK2; MAP3K1
TRAF2 -> MAP4K2; MAP3K5; MAP3K1; TAB1
TAB1 -> MAP3K7
MAP3K7 phosphorylates MAP3K14, CHUK/IKBKB/IKBKG, MAP2K3, MAP2K6 and NLK
MAP3K5 phosphorylates MAP2K3 and MAP2K6
IL1A/IL1B -> IL1R1/IL1RAP
IL1R1/IL1RAP -> MYD88
MYD88 -> IRAK1/IRAK4
IRAK1/IRAK4 -> TRAF6 (indirect effect)
TRAF6 --- TAB1
FASLG -> FAS
FAS -> DAXX
DAXX -> MAP3K5
TGFB1/TGFB2/TGFB3 -> TGFBR2/TGFBR1
TGFBR2/TGFBR1 -> DAXX
Lipopolysaccharide -> CD14
CD14 ..> TAB1
MAP3K12/MAP3K13 phosphorylates MAP2K7
MAP3K20 phosphorylates MAP2K7
MAP3K6 phosphorylates MAP2K3 and MAP2K6
AKT3/AKT1/AKT2 -| MAP3K5; MAP2K4 (phosphorylation)
PTPRR group -| MAPK10/MAPK9/105815999 [JNK]; MAPK14 group (dephosphorylation)
GADD45B/GADD45G/GADD45A -> MAP3K4
MAP3K4 -> MAP2K3; MAP2K6 (phosphorylation)
TAB2 --- TRAF6
TAB2 -> MAP3K7
ECSIT --- TRAF6
TAOK3/TAOK1/TAOK2 -> MAP2K3; MAP2K6 (phosphorylation)
PPM1B -| MAP3K7 (dephosphorylation)
PPP5C -| MAP3K5 (dephosphorylation)
MAP2K5 phosphorylates MAPK7
MAPK7 phosphorylates NR4A1

Genes:
105805030: fibroblast growth factor [K04358]
NTF3 (105805058): neurotrophin-3 [K04356]
TNFRSF1A (105805081): tumor necrosis factor receptor superfamily member 1A [K03158]
CACNA1I (105805159): voltage-dependent T-type calcium channel subunit alpha-1I [K04856]
TAB1 (105805175): TGF-beta-activated kinase 1 and MAP3K7-binding protein 1 isoform X1 [K04403]
PDGFB (105805188): platelet-derived growth factor subunit B [K17386]
RAC2 (105805204): ras-related C3 botulinum toxin substrate 2 [K07860]
MYD88 (105805211): myeloid differentiation primary response protein MyD88 [K04729]
CACNG2 (105805215): voltage-dependent calcium channel gamma-2 subunit [K04867]
ATF4 (105805232): cyclic AMP-dependent transcription factor ATF-4 [K04374]
CACNA1D (105805290): voltage-dependent L-type calcium channel subunit alpha-1D isoform X1 [K04851]
MAP3K7 (105805315): mitogen-activated protein kinase kinase kinase 7 [K04427; EC 2.7.11.25]
TGFBR1 (105805373): TGF-beta receptor type-1 [K04674; EC 2.7.11.30]
PPP3R2 (105805391): calcineurin subunit B type 2 [K06268]
IRAK4 (105805561): interleukin-1 receptor-associated kinase 4 [K04733; EC 2.7.11.1]
MAPKAPK3 (105805652): MAP kinase-activated protein kinase 3 isoform X1 [K04444; EC 2.7.11.1]
VEGFD (105805749): vascular endothelial growth factor D [K05449]
MAPKAPK2 (105805879): MAP kinase-activated protein kinase 2 [K04443; EC 2.7.11.1]
RAC1 (105805988): ras-related C3 botulinum toxin substrate 1 isoform X1 [K04392]
PDGFA (105806045): platelet-derived growth factor subunit A isoform X1 [K04359]
GNA12 (105806081): guanine nucleotide-binding protein subunit alpha-12 [K04346]
CDC25B (105806205): M-phase inducer phosphatase 2 [K05866; EC 3.1.3.48]
JUN (105806347): transcription factor AP-1 [K04448]
HSPA6 (105806470): heat shock 70 kDa protein 6 [K03283]
PAK2 (105806600): serine/threonine-protein kinase PAK 2 [K04410; EC 2.7.11.1]
CACNA1E (105806773): voltage-dependent R-type calcium channel subunit alpha-1E [K04852]
NTRK2 (105806839): BDNF/NT-3 growth factors receptor isoform X1 [K04360; EC 2.7.10.1]
MECOM (105806970): MDS1 and EVI1 complex locus protein EVI1 isoform X1 [K04462; EC 2.1.1.367]
HSPB1 (105807026): heat shock protein beta-1 [K04455]
SRF (105807488): serum response factor [K04378]
VEGFA (105807498): vascular endothelial growth factor A [K05448]
KRAS (105807545): GTPase KRas [K07827]
LAMTOR3 (105807655): ragulator complex protein LAMTOR3 [K04370]
PDGFRA (105807665): platelet-derived growth factor receptor alpha [K04363; EC 2.7.10.1]
KIT (105807681): mast/stem cell growth factor receptor Kit isoform X1 [K05091; EC 2.7.10.1]
KDR (105807691): vascular endothelial growth factor receptor 2 [K05098; EC 2.7.10.1]
ECSIT (105807785): evolutionarily conserved signaling intermediate in Toll pathway, mitochondrial [K04405]
MAP2K7 (105807933): dual specificity mitogen-activated protein kinase kinase 7 isoform X1 [K04431; EC 2.7.12.2]
PRKACA (105807940): cAMP-dependent protein kinase catalytic subunit alpha isoform X1 [K04345; EC 2.7.11.11]
CACNA1A (105807961): voltage-dependent P/Q-type calcium channel subunit alpha-1A isoform X1 [K04344]
FGF9 (105808133): fibroblast growth factor 9 [K04358]
IL1R1 (105808263): interleukin-1 receptor type 1 [K04386]
DUSP2 (105808290): dual specificity protein phosphatase 2 [K04459; EC 3.1.3.16, 3.1.3.48]
MAP4K4 (105808330): mitogen-activated protein kinase kinase kinase kinase 4 isoform X1 [K04407; EC 2.7.11.1]
RAP1B (105808407): ras-related protein Rap-1b [K07836]
PTPRR (105808417): receptor-type tyrosine-protein phosphatase R [K04458; EC 3.1.3.48]
FLT1 (105808489): vascular endothelial growth factor receptor 1 [K05096; EC 2.7.10.1]
FGFR2 (105808669): fibroblast growth factor receptor 2 [K05093; EC 2.7.10.1]
MAP3K13 (105808678): mitogen-activated protein kinase kinase kinase 13 [K04422; EC 2.7.11.25]
IL1RAP (105808785): interleukin-1 receptor accessory protein isoform X1 [K04723]
RPS6KA6 (105808909): LOW QUALITY PROTEIN: ribosomal protein S6 kinase alpha-6 [K04373; EC 2.7.11.1]
105809043: Ras-related protein Rap-1A [K04353]
FLT3LG (105809290): fms-related tyrosine kinase 3 ligand [K05454]
FGF21 (105809321): fibroblast growth factor 21 [K22429]
NTF4 (105809394): neurotrophin-4 [K12457]
RRAS (105809401): ras-related protein R-Ras [K07829]
CACNG8 (105809498): voltage-dependent calcium channel gamma-8 subunit [K04873]
CACNA2D3 (105809503): voltage-dependent calcium channel subunit alpha-2/delta-3 [K04860]
CACNG6 (105809557): voltage-dependent calcium channel gamma-6 subunit [K04871]
CACNG7 (105809568): voltage-dependent calcium channel gamma-7 subunit [K04872]
PRKCG (105809569): protein kinase C gamma type [K19663; EC 2.7.11.13]
STK3 (105809799): serine/threonine-protein kinase 3 isoform X1 [K04412]
IGF1R (105809892): insulin-like growth factor 1 receptor [K05087; EC 2.7.10.1]
CASP3 (105810111): caspase-3 [K02187; EC 3.4.22.56]
MAPK1 (105810199): mitogen-activated protein kinase 1 [K04371; EC 2.7.11.24]
AKT3 (105810397): RAC-gamma serine/threonine-protein kinase isoform X1 [K04456; EC 2.7.11.1]
TGFBR2 (105810553): TGF-beta receptor type-2 isoform X1 [K04388; EC 2.7.11.30]
NGF (105810582): beta-nerve growth factor [K02582]
NRAS (105810591): GTPase NRas [K07828]
RASA1 (105810718): ras GTPase-activating protein 1 [K04352]
MEF2C (105810741): myocyte-specific enhancer factor 2C isoform X1 [K04454]
MAP2K1 (105810783): dual specificity mitogen-activated protein kinase kinase 1 [K04368; EC 2.7.12.2]
HSPA8 (105810840): heat shock cognate 71 kDa protein [K03283]
CACNG3 (105810904): voltage-dependent calcium channel gamma-3 subunit [K04868]
PRKCB (105810946): protein kinase C beta type isoform X1 [K19662; EC 2.7.11.13]
HGF (105811016): hepatocyte growth factor [K05460]
MAPK8IP1 (105811092): C-Jun-amino-terminal kinase-interacting protein 1 [K04434]
ANGPT1 (105811166): angiopoietin-1 [K05465]
MKNK2 (105811272): MAP kinase-interacting serine/threonine-protein kinase 2 isoform X1 [K04372; EC 2.7.11.1]
FGF22 (105811295): fibroblast growth factor 22 [K04358]
EFNA2 (105811312): ephrin-A2 [K05462]
MYC (105811323): myc proto-oncogene protein [K04377]
PAK1 (105811507): serine/threonine-protein kinase PAK 1 isoform X1 [K04409; EC 2.7.11.1]
ARRB1 (105811510): beta-arrestin-1 isoform X1 [K04439]
FGF1 (105811549): fibroblast growth factor 1 [K18496]
ANGPT2 (105811628): angiopoietin-2 isoform X1 [K05466]
STMN1 (105811685): stathmin isoform X1 [K04381]
MAP3K6 (105811700): mitogen-activated protein kinase kinase kinase 6 [K04425; EC 2.7.11.25]
RPS6KA1 (105811717): ribosomal protein S6 kinase alpha-1 isoform X1 [K04373; EC 2.7.11.1]
DUSP7 (105811730): dual specificity protein phosphatase 7 [K04459; EC 3.1.3.16, 3.1.3.48]
INSR (105811840): insulin receptor [K04527; EC 2.7.10.1]
NRTN (105811902): neurturin [K25414]
PSPN (105811952): persephin [K25416]
MAP2K2 (105811965): dual specificity mitogen-activated protein kinase kinase 2 [K04369; EC 2.7.12.2]
GADD45B (105811966): growth arrest and DNA damage-inducible protein GADD45 beta [K04402]
TGFA (105812073): protransforming growth factor alpha [K08774]
TEK (105812103): angiopoietin-1 receptor [K05121; EC 2.7.10.1]
PPP3R1 (105812112): calcineurin subunit B type 1 [K06268]
MAPK14 (105812191): mitogen-activated protein kinase 14 [K04441; EC 2.7.11.24]
MAPK13 (105812227): mitogen-activated protein kinase 13 [K04441; EC 2.7.11.24]
MAP3K4 (105812407): mitogen-activated protein kinase kinase kinase 4 [K04428; EC 2.7.11.25]
AKT1 (105812606): RAC-alpha serine/threonine-protein kinase [K04456; EC 2.7.11.1]
MAPK10 (105812700): mitogen-activated protein kinase 10 isoform X1 [K04440; EC 2.7.11.24]
EFNA5 (105812813): ephrin-A5 [K05462]
RASA2 (105812871): ras GTPase-activating protein 2 isoform X1 [K08053]
CACNA2D4 (105812907): voltage-dependent calcium channel subunit alpha-2/delta-4 [K04861]
CACNA1H (105812929): voltage-dependent T-type calcium channel subunit alpha-1H [K04855]
MAPK8IP3 (105813088): C-Jun-amino-terminal kinase-interacting protein 3 [K04436]
PLA2G4A (105813188): cytosolic phospholipase A2 isoform X1 [K16342; EC 3.1.1.4]
NLK (105813553): serine/threonine-protein kinase NLK [K04468; EC 2.7.11.24]
NF1 (105813574): neurofibromin [K08052]
MAPK8IP2 (105813939): C-Jun-amino-terminal kinase-interacting protein 2 isoform X1 [K04435]
EGFR (105813943): epidermal growth factor receptor isoform X1 [K04361; EC 2.7.10.1]
MAPK12 (105813949): mitogen-activated protein kinase 12 [K04441; EC 2.7.11.24]
MAPK11 (105813961): mitogen-activated protein kinase 11 isoform X1 [K04441; EC 2.7.11.24]
ARTN (105814060): artemin isoform X1 [K25415]
MKNK1 (105814128): MAP kinase-interacting serine/threonine-protein kinase 1 isoform X1 [K04372; EC 2.7.11.1]
PLA2G4B (105814232): cytosolic phospholipase A2 beta [K16342; EC 3.1.1.4]
PLA2G4E (105814234): cytosolic phospholipase A2 epsilon [K16342; EC 3.1.1.4]
PLA2G4D (105814235): cytosolic phospholipase A2 delta [K16342; EC 3.1.1.4]
PLA2G4F (105814236): cytosolic phospholipase A2 zeta [K16342; EC 3.1.1.4]
RASGRP1 (105814272): RAS guanyl-releasing protein 1 isoform X1 [K04350]
FGF7 (105814474): fibroblast growth factor 7 [K04358]
BDNF (105814556): brain-derived neurotrophic factor isoform X1 [K04355]
TRAF6 (105814571): LOW QUALITY PROTEIN: TNF receptor-associated factor 6 [K03175; EC 2.3.2.27]
FGF18 (105814653): fibroblast growth factor 18 [K04358]
DUSP1 (105814660): dual specificity protein phosphatase 1 [K21278; EC 3.1.3.16, 3.1.3.48]
BRAF (105814677): serine/threonine-protein kinase B-raf [K04365; EC 2.7.11.1]
GDNF (105814712): glial cell line-derived neurotrophic factor isoform X1 [K05452]
DUSP4 (105814741): dual specificity protein phosphatase 4 [K04459; EC 3.1.3.16, 3.1.3.48]
FLT3 (105814785): receptor-type tyrosine-protein kinase FLT3 [K05092; EC 2.7.10.1]
MAP3K2 (105814842): mitogen-activated protein kinase kinase kinase 2 [K04420; EC 2.7.11.25]
TAOK3 (105815064): serine/threonine-protein kinase TAO3 isoform X1 [K04429; EC 2.7.11.1]
IGF1 (105815122): insulin-like growth factor I [K05459]
FGF2 (105815256): fibroblast growth factor 2 [K18497]
105815312: voltage-dependent calcium channel L type alpha-1S [K04857]
ATF2 (105815570): cyclic AMP-dependent transcription factor ATF-2 isoform X1 [K04450]
MAP3K20 (105815590): mitogen-activated protein kinase kinase kinase MLT isoform X1 [K04424; EC 2.7.11.25]
CDC42 (105815695): cell division control protein 42 homolog isoform X1 [K04393]
CACNA1C (105815791): voltage-dependent L-type calcium channel subunit alpha-1C isoform X1 [K04850]
FGFR1 (105815854): fibroblast growth factor receptor 1 isoform X1 [K04362; EC 2.7.10.1]
ERBB3 (105815912): receptor tyrosine-protein kinase erbB-3 [K05084; EC 2.7.10.1]
KITLG (105815960): kit ligand isoform X1 [K05461]
105815999: mitogen-activated protein kinase 8 [K04440; EC 2.7.11.24]
MAPK7 (105816097): mitogen-activated protein kinase 7 [K04464; EC 2.7.11.24]
MAP2K3 (105816099): dual specificity mitogen-activated protein kinase kinase 3 [K04432; EC 2.7.12.2]
VEGFC (105816267): vascular endothelial growth factor C [K05449]
RPS6KA3 (105816304): ribosomal protein S6 kinase alpha-3 [K04373; EC 2.7.11.1]
DDIT3 (105816363): DNA damage-inducible transcript 3 protein [K04452]
RAPGEF2 (105816487): rap guanine nucleotide exchange factor 2 isoform X1 [K08018]
IGF2 (105816530): insulin-like growth factor II isoform X1 [K13769]
INS (105816531): insulin [K04526]
HRAS (105816561): GTPase HRas isoform X1 [K02833]
DUSP8 (105816572): dual specificity protein phosphatase 8 [K04459; EC 3.1.3.16, 3.1.3.48]
CACNA1F (105816783): voltage-dependent L-type calcium channel subunit alpha-1F isoform X1 [K04853]
ARAF (105816815): serine/threonine-protein kinase A-Raf [K08845; EC 2.7.11.1]
ELK1 (105816821): ETS domain-containing protein Elk-1 isoform X1 [K04375]
RASGRP3 (105816884): ras guanyl-releasing protein 3 [K12362]
MET (105817148): hepatocyte growth factor receptor isoform X1 [K05099; EC 2.7.10.1]
PDGFC (105817331): platelet-derived growth factor C isoform X1 [K05450]
CRK (105817361): adapter molecule crk isoform X1 [K04438]
MAP3K12 (105817525): mitogen-activated protein kinase kinase kinase 12 isoform X1 [K04423; EC 2.7.11.25]
RELB (105817529): transcription factor RelB [K09253]
CACNB3 (105817570): voltage-dependent L-type calcium channel subunit beta-3 isoform X1 [K04864]
PPP5C (105817662): serine/threonine-protein phosphatase 5 [K04460; EC 3.1.3.16]
GADD45G (105817781): growth arrest and DNA damage-inducible protein GADD45 gamma [K04402]
105817877: heat shock 70 kDa protein 1 [K03283]
105817878: heat shock 70 kDa protein 1B [K03283]
HSPA1L (105817879): heat shock 70 kDa protein 1-like [K03283]
NR4A1 (105817898): nuclear receptor subfamily 4 group A member 1 isoform X1 [K04465]
TNF (105817905): tumor necrosis factor isoform X1 [K03156]
GADD45A (105817934): growth arrest and DNA damage-inducible protein GADD45 alpha [K04402]
MAP4K3 (105817992): mitogen-activated protein kinase kinase kinase kinase 3 isoform X1 [K04406; EC 2.7.11.1]
PPM1B (105818000): protein phosphatase 1B isoform X1 [K04461; EC 3.1.3.16]
SOS1 (105818006): son of sevenless homolog 1 [K03099]
RET (105818035): proto-oncogene tyrosine-protein kinase receptor Ret [K05126; EC 2.7.10.1]
MAP2K4 (105818077): dual specificity mitogen-activated protein kinase kinase 4 isoform X1 [K04430; EC 2.7.12.2]
JUND (105818162): transcription factor jun-D [K04449]
PTPN5 (105818292): tyrosine-protein phosphatase non-receptor type 5 isoform X1 [K18018; EC 3.1.3.48]
RRAS2 (105818410): ras-related protein R-Ras2 [K07830]
TRAF2 (105818690): TNF receptor-associated factor 2 [K03173; EC 2.3.2.27]
105818749: uncharacterized protein LOC105818749 [K04415; EC 2.7.11.25]
105818750: mitogen-activated protein kinase kinase kinase 8-like [K04415; EC 2.7.11.25]
EGF (105818935): pro-epidermal growth factor [K04357]
RAF1 (105819002): RAF proto-oncogene serine/threonine-protein kinase isoform X1 [K04366; EC 2.7.11.1]
MAPT (105819080): microtubule-associated protein tau isoform X1 [K04380]
MAP3K1 (105819135): mitogen-activated protein kinase kinase kinase 1 [K04416; EC 2.7.11.25]
NFKB1 (105819191): nuclear factor NF-kappa-B p105 subunit isoform X1 [K02580]
TAB2 (105819344): TGF-beta-activated kinase 1 and MAP3K7-binding protein 2 [K04404]
TP53 (105819395): cellular tumor antigen p53 [K04451]
DUSP16 (105819511): dual specificity protein phosphatase 16 [K04459; EC 3.1.3.16, 3.1.3.48]
PTPN7 (105819621): tyrosine-protein phosphatase non-receptor type 7 [K18019; EC 3.1.3.48]
IKBKB (105819687): inhibitor of nuclear factor kappa-B kinase subunit beta isoform X1 [K07209; EC 2.7.11.10]
PGF (105819783): placenta growth factor isoform X1 [K16859]
FOS (105819831): proto-oncogene c-Fos [K04379]
MAX (105819899): protein max isoform X1 [K04453]
PPM1A (105819909): protein phosphatase 1A [K04457; EC 3.1.3.16]
TGFB3 (105819930): transforming growth factor beta-3 isoform X1 [K13377]
MAP3K9 (105819941): mitogen-activated protein kinase kinase kinase 9 [K04417; EC 2.7.11.25]
RAC3 (105820016): ras-related C3 botulinum toxin substrate 3 [K07861]
IL1A (105820319): interleukin-1 alpha [K04383]
IL1B (105820326): interleukin-1 beta [K04519]
PRKCA (105820421): protein kinase C alpha type [K02677; EC 2.7.11.13]
CACNG1 (105820424): voltage-dependent calcium channel gamma-1 subunit [K04866]
CACNG4 (105820426): voltage-dependent calcium channel gamma-4 subunit [K04869]
CACNG5 (105820427): voltage-dependent calcium channel gamma-5 subunit [K04870]
RASGRP4 (105820520): RAS guanyl-releasing protein 4 [K12363]
MAP4K1 (105820558): mitogen-activated protein kinase kinase kinase kinase 1 [K04408; EC 2.7.11.1]
TGFB1 (105820566): transforming growth factor beta-1 isoform X1 [K13375]
AKT2 (105820591): RAC-beta serine/threonine-protein kinase [K04456; EC 2.7.11.1]
MAP3K10 (105820593): mitogen-activated protein kinase kinase kinase 10 [K04418; EC 2.7.11.25]
TAOK1 (105820763): serine/threonine-protein kinase TAO1 [K04429; EC 2.7.11.1]
DUSP6 (105820959): dual specificity protein phosphatase 6 [K21946; EC 3.1.3.16, 3.1.3.48]
FASLG (105821114): tumor necrosis factor ligand superfamily member 6 isoform X1 [K04389]
NFATC1 (105821171): nuclear factor of activated T-cells, cytoplasmic 1 isoform X1 [K04446]
ELK4 (105821206): ETS domain-containing protein Elk-4 [K04376]
STK4 (105821273): serine/threonine-protein kinase 4 [K04411]
MAP2K5 (105821419): dual specificity mitogen-activated protein kinase kinase 5 [K04463; EC 2.7.12.2]
PDGFRB (105821582): platelet-derived growth factor receptor beta [K05089; EC 2.7.10.1]
CSF1R (105821583): macrophage colony-stimulating factor 1 receptor [K05090; EC 2.7.10.1]
PPP3CA (105821611): serine/threonine-protein phosphatase 2B catalytic subunit alpha isoform [K04348; EC 3.1.3.16]
DAXX (105821682): death domain-associated protein 6 [K02308]
NTRK1 (105821881): high affinity nerve growth factor receptor isoform X1 [K03176; EC 2.7.10.1]
EFNA3 (105821936): ephrin-A3 isoform X1 [K05462]
EFNA4 (105821937): ephrin-A4 isoform X1 [K05462]
EFNA1 (105821975): ephrin-A1 isoform X1 [K05462]
RAP1A (105822091): ras-related protein Rap-1A [K04353]
DUSP3 (105822133): dual specificity protein phosphatase 3 [K17614; EC 3.1.3.16, 3.1.3.48]
105822163: platelet derived growth factor C/D [K05450]
105822164: platelet derived growth factor C/D [K05450]
CACNB4 (105822257): voltage-dependent L-type calcium channel subunit beta-4 isoform X1 [K04865]
RPS6KA2 (105822317): ribosomal protein S6 kinase alpha-2 [K04373; EC 2.7.11.1]
CRKL (105822386): crk-like protein [K04438]
FGF23 (105822617): fibroblast growth factor 23 [K22428]
105822621: fibroblast growth factor [K04358]
FAS (105822691): tumor necrosis factor receptor superfamily member 6 [K04390]
RASGRF1 (105822757): ras-specific guanine nucleotide-releasing factor 1 isoform X1 [K04349]
AREG (105822819): amphiregulin [K09782]
EREG (105822822): proepiregulin [K09784]
ARRB2 (105822880): beta-arrestin-2 isoform X1 [K04439]
RPS6KA5 (105822925): ribosomal protein S6 kinase alpha-5 [K04445; EC 2.7.11.1]
MAP3K21 (105823094): mitogen-activated protein kinase kinase kinase MLK4 isoform X1 [K17534; EC 2.7.11.25]
MAPK3 (105823104): mitogen-activated protein kinase 3 [K04371; EC 2.7.11.24]
TAOK2 (105823167): serine/threonine-protein kinase TAO2 isoform X1 [K04429; EC 2.7.11.1]
NFATC3 (105823351): nuclear factor of activated T-cells, cytoplasmic 3 [K17333]
TRADD (105823400): tumor necrosis factor receptor type 1-associated DEATH domain protein [K03171]
FGFR4 (105823513): fibroblast growth factor receptor 4 [K05095; EC 2.7.10.1]
MAPK9 (105823643): mitogen-activated protein kinase 9 isoform X1 [K04440; EC 2.7.11.24]
FLT4 (105823644): vascular endothelial growth factor receptor 3 [K05097; EC 2.7.10.1]
CACNB2 (105823690): voltage-dependent L-type calcium channel subunit beta-2 isoform X1 [K04863]
PRKACB (105823839): cAMP-dependent protein kinase catalytic subunit beta isoform X1 [K04345; EC 2.7.11.11]
CACNB1 (105823878): voltage-dependent L-type calcium channel subunit beta-1 isoform X1 [K04862]
ERBB4 (105823921): receptor tyrosine-protein kinase erbB-4 [K05085; EC 2.7.10.1]
MAP3K3 (105824000): mitogen-activated protein kinase kinase kinase 3 isoform X1 [K04421; EC 2.7.11.25]
CD14 (105824036): monocyte differentiation antigen CD14 [K04391]
MAP3K14 (105824147): mitogen-activated protein kinase kinase kinase 14 [K04466; EC 2.7.11.25]
CHUK (105824261): inhibitor of nuclear factor kappa-B kinase subunit alpha [K04467; EC 2.7.11.10]
FGF8 (105824289): fibroblast growth factor 8 isoform X1 [K04358]
NFKB2 (105824302): nuclear factor NF-kappa-B p100 subunit [K04469]
ERBB2 (105824348): receptor tyrosine-protein kinase erbB-2 [K05083; EC 2.7.10.1]
CACNA1G (105824424): voltage-dependent T-type calcium channel subunit alpha-1G isoform X1 [K04854]
FLNA (105824525): filamin-A isoform X1 [K04437]
DUSP9 (105824526): dual specificity protein phosphatase 9 [K18498; EC 3.1.3.16, 3.1.3.48]
IKBKG (105824538): NF-kappa-B essential modulator isoform X1 [K07210]
IRAK1 (105824543): interleukin-1 receptor-associated kinase 1 [K04730; EC 2.7.11.1]
DUSP10 (105824664): dual specificity protein phosphatase 10 isoform X1 [K20216; EC 3.1.3.16, 3.1.3.48]
MAP2K6 (105824710): dual specificity mitogen-activated protein kinase kinase 6 [K04433; EC 2.7.12.2]
GRB2 (105824793): growth factor receptor-bound protein 2 [K04364]
EPHA2 (105824991): ephrin type-A receptor 2 [K05103; EC 2.7.10.1]
FGF20 (105825247): fibroblast growth factor 20 [K04358]
FGF17 (105825272): fibroblast growth factor 17 isoform X1 [K04358]
PPP3CC (105825283): serine/threonine-protein phosphatase 2B catalytic subunit gamma isoform [K04348; EC 3.1.3.16]
NGFR (105825293): tumor necrosis factor receptor superfamily member 16 [K02583]
PPP3CB (105825498): serine/threonine-protein phosphatase 2B catalytic subunit beta isoform isoform X1 [K04348; EC 3.1.3.16]
CSF1 (105825541): macrophage colony-stimulating factor 1 isoform X1 [K05453]
MAPKAPK5 (105825633): MAP kinase-activated protein kinase 5 isoform X1 [K04442; EC 2.7.11.1]
SOS2 (105825853): son of sevenless homolog 2 [K03099]
DUSP5 (105825988): dual specificity protein phosphatase 5 [K04459; EC 3.1.3.16, 3.1.3.48]
105826139: voltage-dependent calcium channel N type alpha-1B [K04849]
FGF16 (105826180): fibroblast growth factor 16 [K04358]
FGFR3 (105826215): fibroblast growth factor receptor 3 isoform X1 [K05094; EC 2.7.10.1]
RASGRF2 (105826554): ras-specific guanine nucleotide-releasing factor 2 [K12326]
MRAS (105826598): ras-related protein M-Ras [K07831]
FGF10 (105826735): fibroblast growth factor 10 [K04358]
FGF3 (105826776): fibroblast growth factor 3 [K04358]
TGFB2 (105826908): transforming growth factor beta-2 isoform X1 [K13376]
105826943: voltage-dependent calcium channel L type alpha-1S [K04857]
MAP3K5 (105827162): mitogen-activated protein kinase kinase kinase 5 [K04426; EC 2.7.11.25]
RPS6KA4 (105827289): ribosomal protein S6 kinase alpha-4 [K16510; EC 2.7.11.1]
VEGFB (105827300): vascular endothelial growth factor B [K16858]
FGF19 (105827330): fibroblast growth factor 19 [K22603]
FGF4 (105827331): fibroblast growth factor 4 [K04358]
RASGRP2 (105827379): RAS guanyl-releasing protein 2 [K12361]
RELA (105827383): transcription factor p65 isoform X1 [K04735]
MAP3K11 (105827407): mitogen-activated protein kinase kinase kinase 11 isoform X1 [K04419; EC 2.7.11.25]
MAP4K2 (105827467): mitogen-activated protein kinase kinase kinase kinase 2 [K04414; EC 2.7.11.1]
ANGPT4 (105827576): angiopoietin-4 [K05467]
CACNA2D2 (105827606): voltage-dependent calcium channel subunit alpha-2/delta-2 isoform X3 [K04859]

Compounds on the reference map, across all species:
Calcium cation; Diacylglycerol; Lipopolysaccharide; 3',5'-Cyclic AMP; D-myo-Inositol 1,4,5-trisphosphate

Related pathways:
Phosphatidylinositol signaling system; Cell cycle; p53 signaling pathway; Apoptosis; Wnt signaling pathway; TNF signaling pathway
